TCA cycle in Ilumatobacter coccineus YM16-304

Genome GCF_000348785.1 (Actinomycetota); 13 of 16 orthologous groups present.

- GltA, Citrate synthase (COG0372; EC 2.3.3.16): YM304_RS10625 (WP_015441684.1, 421 aa), YM304_RS16970 (WP_015442945.1, 375 aa)
  oxaloacetate + acetyl-CoA + H2O = citrate + CoA + H(+)
- AcnA, Aconitase A (COG1048; EC 4.2.1.3): YM304_RS12215 (WP_015442000.1, 758 aa)
  citrate = D-threo-isocitrate
- IcdM, Isocitrate dehydrogenase (COG2838; EC 1.1.1.42): YM304_RS10615 (WP_015441682.1, 740 aa)
  D-threo-isocitrate + NADP(+) = 2-oxoglutarate + CO2 + NADPH
- LeuB, Isocitrate dehydrogenase (COG0473; EC 1.1.1.42): YM304_RS06505 (WP_015440860.1, 330 aa)
  D-threo-isocitrate + NADP(+) = 2-oxoglutarate + CO2 + NADPH
- SucA, 2-oxoglutarate dehydrogenase complex, dehydrogenase (E1) component (COG0567; EC 1.2.4.2): YM304_RS11665 (WP_041298231.1, 1228 aa)
  N(6)-[(R)-lipoyl]-L-lysyl-[protein] + 2-oxoglutarate + H(+) = N(6)-[(R)-S(8)-succinyldihydrolipoyl]-L-lysyl-[protein] + CO2
- SucD, Succinyl-CoA synthetase, alpha subunit (COG0074; EC 6.2.1.5): YM304_RS18095 (WP_015443170.1, 298 aa)
  succinate + ATP + CoA = succinyl-CoA + ADP + phosphate
- SucC, Succinyl-CoA synthetase, beta subunit (COG0045; EC 6.2.1.5): YM304_RS18100 (WP_015443171.1, 382 aa)
  succinate + ATP + CoA = succinyl-CoA + ADP + phosphate
- SdhA, Succinate dehydrogenase, flavoprotein subunit (COG1053; EC 1.3.5.1): YM304_RS02420 (WP_015440037.1, 554 aa), YM304_RS03765 (WP_041297981.1, 640 aa)
  a quinone + succinate = fumarate + a quinol
- SdhB/FrdB, Succinate dehydrogenase, Fe-S protein subunit (COG0479; EC 1.3.5.1): YM304_RS03770 (WP_015440311.1, 257 aa)
  a quinone + succinate = fumarate + a quinol
- TtdA, Fumarate hydratase class I, N-terminal domain (COG1951; EC 4.2.1.2): YM304_RS06985 (WP_015440954.1, 559 aa)
  (S)-malate = fumarate + H2O
- FumA, Fumarate hydratase class I, C-terminal domain (COG1838; EC 4.2.1.2): YM304_RS06985 (WP_015440954.1, 559 aa)
  (S)-malate = fumarate + H2O
- FumC, Fumarase hydratase, class II (COG0114; EC 4.2.1.2): YM304_RS03060 (WP_015440167.1, 447 aa)
  (S)-malate = fumarate + H2O
- Mdh, Malate dehydrogenase (COG0039; EC 1.1.1.37): YM304_RS03665 (WP_015440290.1, 333 aa)
  (S)-malate + NAD(+) = oxaloacetate + NADH + H(+)
Not found in this genome: AcnB (COG1049), Icd (COG0538), AllD (COG2055)
